EMBL GEMs Chitinophaga terrae Kim and Jung 2007 DSM 23920: Folate biosynthesis
Organism: Chitinophaga terrae Kim and Jung 2007 DSM 23920
3 reactions and 4 genes.
The model file names no subsystems; reactions are grouped by the subsystem or pathway that their identifiers have in BiGG, VMH, KEGG or MetaCyc, so a group may be only a fragment of its pathway.

- Dihydroneopterin -> Glycolaldehyde + 2 Amino 4 hydroxy 6 hydroxymethyl 7 8 dihydropteridine in the cytosol. Dihydroneopterin aldolase, encoded by WP_089757625.1 or WP_089759401.1.
- 4-Aminobenzoate + 2 Amino 4 hydroxy 6 hydroxymethyl 7 8 dihydropteridine -> Dihydropteroate + H2O in the cytosol. Dihydropteroate synthase, encoded by WP_089760969.1.
- Chorismate + Ammonium -> 4-amino-4-deoxychorismate + H2O in the cytosol. PABB (EC 2.6.1.85), encoded by WP_089762982.1.